SDK interactions

Organism: Gallus gallus
Source: Reactome R-GGA-373756

Inferred computationally, by protein orthology, from the curated human pathway; names of forms and residue numbers follow that pathway's proteins.

Evidence (PubMed): 15703275, 27644106, 20219992, 18216854, 20562105, 26287463, 12230981

Parent pathway: Cell-cell junction organization

Steps (the source gives no order):

1. SDK1 homophillic interaction
Inputs: 2 SDK1(?-2213)
Outputs: Trans-homophilic SDK1 dimer
Compartment: plasma membrane
Where:
  Trans-homophilic SDK1 dimer = complex of 2 SDK1(?-2213)
Evidence (PubMed): 17307840, 26287463, 12230981

2. SDK2 homophillic interaction
Inputs: 2 SDK2
Outputs: Trans-homophilic SDK2 dimer
Compartment: plasma membrane
Where:
  Trans-homophilic SDK2 dimer = complex of 2 SDK2
Evidence (PubMed): 17307840, 26287463, 12230981

Members (2): SDK1, SDK2